Organism: Triticum turgidum
Source: MapMan bin assignment (PLAZA 5.0)

Co-translational insertion system (70):
TRITD7Av1G177380, TRITD5Av1G098610, TRITD7Av1G099280, TRITD5Bv1G097020, TRITD4Av1G144460, TRITD2Bv1G134470, TRITD7Av1G189490, TRITD5Bv1G079260, TRITD6Bv1G112560, TRITD1Bv1G182250, TRITD2Bv1G125080, TRITD3Av1G233890, TRITD7Av1G070280, TRITD1Av1G192050, TRITD2Bv1G001220, TRITD6Av1G002650, TRITD3Bv1G222710, TRITD1Bv1G077600, TRITD6Av1G120280, TRITD5Av1G172820, TRITD7Bv1G046280, TRITD5Av1G006250, TRITD7Av1G064470, TRITD1Bv1G182290, TRITD2Av1G214660,
TRITD3Bv1G116540, TRITD1Av1G130770, TRITD6Bv1G066660, TRITD2Bv1G224060, TRITD6Bv1G003900, TRITD3Bv1G232420, TRITD3Bv1G182070, TRITD3Av1G131550, TRITD5Bv1G002150, TRITD6Av1G028730, TRITD7Bv1G155000, TRITD1Av1G138500, TRITD7Bv1G041070, TRITD4Bv1G149530, TRITD4Av1G020880, TRITD7Av1G242680, TRITD2Av1G199980, TRITD7Bv1G210650, TRITD3Bv1G024970, TRITD7Av1G228290, TRITD3Av1G197400, TRITD2Av1G261220, TRITD4Bv1G200840, TRITD1Av1G187050, TRITD2Av1G133290,
TRITD7Bv1G011800, TRITD5Av1G135920, TRITD5Av1G251230, TRITD1Av1G192060, TRITD5Av1G115780, TRITD6Av1G055560, TRITD5Bv1G114650, TRITD7Bv1G167070, TRITD4Bv1G058970, TRITD2Av1G159490, TRITD3Av1G046490, TRITD3Av1G233880, TRITD7Bv1G139000, TRITD6Bv1G003850, TRITD6Bv1G041660, TRITD7Av1G269370, TRITD7Av1G275880, TRITD1Bv1G034960, TRITD1Av1G008630, TRITD7Bv1G072510

GET post-translational insertion system (8):
TRITD2Av1G294120, TRITD2Bv1G263470, TRITD3Av1G029940, TRITD3Bv1G034830, TRITD5Av1G178350, TRITD5Bv1G167430, TRITD7Av1G051740, TRITD7Bv1G026190

MapMan bin: Protein translocation > endoplasmic reticulum
Identifier: 23.3
Parent bin: Protein translocation
Child terms with annotated genes: Protein translocation > endoplasmic reticulum > co-translational insertion system (70); Protein translocation > endoplasmic reticulum > GET post-translational insertion system (8)
